Organism: Sphaerisporangium rubeum. Proteins placed by automatic annotation (unreviewed entries).

Sub-pathway: 5-aminolevulinate from L-glutamyl-tRNA(Glu)
Step 1 of 2: glutamyl-tRNA reductase (EC 1.2.1.70). Genes: hemA (BJ992_000790, A0A7X0I9Z1)
  (S)-4-amino-5-oxopentanoate + tRNA(Glu) + NADP(+) = L-glutamyl-tRNA(Glu) + NADPH + H(+) [RHEA:12344]
Step 2 of 2: glutamate-1-semialdehyde 2,1-aminomutase (EC 5.4.3.8). Genes: hemL (BJ992_000795, A0A7X0M5V9)
  (S)-4-amino-5-oxopentanoate = 5-aminolevulinate [RHEA:14265]

Sub-pathway: coproporphyrinogen-III from 5-aminolevulinate
Step 1 of 4: porphobilinogen synthase (EC 4.2.1.24). Genes: BJ992_000793 (A0A7X0M4N9)
  2 5-aminolevulinate = porphobilinogen + 2 H2O + H(+) [RHEA:24064]
Step 4 of 4: uroporphyrinogen decarboxylase (EC 4.1.1.37). Genes: hemE (BJ992_002250, A0A7X0M7A1)
  uroporphyrinogen III + 4 H(+) = coproporphyrinogen III + 4 CO2 [RHEA:19865]

Pathway: protoporphyrin-IX biosynthesis (porphyrin-containing compound metabolism) in Sphaerisporangium rubeum.
